Galactose metabolism in Streptomyces zhaozhouensis

Class: Carbohydrate metabolism. Proteins placed by automatic annotation (unreviewed entries).

Member: galactokinase (EC 2.7.1.6). Genes: galK (SAMN06297387_11121, A0A286DY49)
  alpha-D-galactose + ATP = alpha-D-galactose 1-phosphate + ADP + H(+) [RHEA:13553]
Member: UDP-glucose--hexose-1-phosphate uridylyltransferase (EC 2.7.7.12). Genes: SAMN06297387_11123 (A0A286DXW6)
  alpha-D-galactose 1-phosphate + UDP-alpha-D-glucose = alpha-D-glucose 1-phosphate + UDP-alpha-D-galactose [RHEA:13989]
Member: UDP-glucose 4-epimerase (EC 5.1.3.2). Genes: SAMN06297387_105235 (A0A286DUS0), SAMN06297387_11122 (A0A286DXT2), SAMN06297387_1304 (A0A286E8W0)
  UDP-alpha-D-glucose = UDP-alpha-D-galactose [RHEA:22168]
